Organism: Oryza brachyantha
Source: MapMan bin assignment (PLAZA 5.0)

Genes assigned to this bin (2):
- LOC102704681 (mitochondrial inner membrane protease subunit 2-like)
- LOC102715575 (mitochondrial inner membrane protease subunit 2-like)

MapMan bin: Protein modification > targeting peptide maturation > mitochondrion > IMP inner mitochondrial membrane signal peptidase heterodimer > component IMP2
Identifier: 18.11.2.1.2
Parent bin: Protein modification > targeting peptide maturation > mitochondrion > IMP inner mitochondrial membrane signal peptidase heterodimer
